A KEGG organism pathway
Organism: Stenotrophomonas muris (Prokaryotes > Bacteria > other Gammaproteobacteria > Stenotrophomonas)
Projected from a reference pathway through KEGG orthologs, so not all of it need apply to this organism.
Only part of this genome's gene assignments is listed here.

Genes
  ribA (ACUVWM_18860): GTP cyclohydrolase II [K01497; EC 3.5.4.25]
  ACUVWM_04130: class II 3-deoxy-7-phosphoheptulonate synthase [K01626; EC 2.5.1.54]
  trpE (ACUVWM_19555): anthranilate synthase component I [K01657; EC 4.1.3.27]
  secE (ACUVWM_03925): preprotein translocase subunit SecE [K03073]
  secG (ACUVWM_14550): preprotein translocase subunit SecG [K03075]
  secY (ACUVWM_04090): preprotein translocase subunit SecY [K03076]
  ftsY (ACUVWM_08200): fused signal recognition particle receptor [K03110]
  yajC (ACUVWM_08630): preprotein translocase subunit YajC [K03210]
  crp (ACUVWM_19520): CRP/FNR family transcriptional regulator, cyclic AMP receptor protein [K10914]

Name of this pathway: Quorum sensing - Stenotrophomonas muris
KEGG pathway smud02024
Class: Cellular Processes > Cellular community - prokaryotes
